# Methane metabolism - Neisseria zalophi
KEGG pathway nzl00680
Organism: Neisseria zalophi (Prokaryotes > Bacteria > Betaproteobacteria > Neisseria)
Genes are placed on KEGG's reference pathway by orthology. The organism may not use every step.
Only part of this genome's gene assignments is listed here.
Class: Metabolism > Energy metabolism

[Formaldehyde assimilation, serine pathway (module M00346, partly present)]
Step 1: Glycine => L-Serine. 5,10-Methylenetetrahydrofolate + Glycine + H2O <=> Tetrahydrofolate + L-Serine (R00945, EC 2.1.2.1). Catalysed by glycine hydroxymethyltransferase: D0T92_08210.
Step 2: L-Serine => Hydroxypyruvate. Reaction R00588.
Step 3: Hydroxypyruvate => D-Glycerate. D-Glycerate + NAD+ <=> Hydroxypyruvate + NADH + H+ (R01388, EC 1.1.1.29). Catalysed by glycerate dehydrogenase: D0T92_01530.
Step 4: D-Glycerate => 2-Phospho-D-glycerate. Reaction R08572.
Step 5: 2-Phospho-D-glycerate <=> Phosphoenolpyruvate. 2-Phospho-D-glycerate <=> Phosphoenolpyruvate + H2O (R00658, EC 4.2.1.11). Catalysed by enolase 1/2/3: D0T92_11270.
Step 6: Phosphoenolpyruvate => Oxaloacetate. Orthophosphate + Oxaloacetate <=> H2O + Phosphoenolpyruvate + CO2 (R00345, EC 4.1.1.31). Catalysed by phosphoenolpyruvate carboxylase: D0T92_11015.
Step 7: Oxaloacetate => (S)-Malate. (S)-Malate + NAD+ <=> Oxaloacetate + NADH + H+ (R00342, EC 1.1.1.37). Catalysed by malate dehydrogenase: D0T92_03870.
Step 8: (S)-Malate => L-Malyl-CoA. Reaction R01256.
Step 9: L-Malyl-CoA => Glyoxylate. Reaction R00473.
Step 10: Glyoxylate => Glycine. Reaction R00588.

[Serine biosynthesis, glycerate-3P => serine (module M00020, partly present)]
Step 1: 3-Phospho-D-glycerate => 3-Phosphonooxypyruvate. Reaction R01513.
Step 2: 3-Phosphonooxypyruvate => O-Phospho-L-serine. O-Phospho-L-serine + 2-Oxoglutarate <=> 3-Phosphonooxypyruvate + L-Glutamate (R04173, EC 2.6.1.52). Catalysed by phosphoserine aminotransferase: serC (D0T92_04470).
Step 3: O-Phospho-L-serine => L-Serine. O-Phospho-L-serine + H2O <=> L-Serine + Orthophosphate (R00582, EC 3.1.3.3). Catalysed by phosphoserine phosphatase: serB (D0T92_07340).

[Formaldehyde assimilation, xylulose monophosphate pathway (module M00344, partly present)]
Step 1: Formaldehyde => Glycerone. Reaction R01440.
Step 2: Glycerone => Glycerone phosphate. Reaction R01011.
Step 3: Glycerone phosphate <=> D-Fructose 1,6-bisphosphate. D-Fructose 1,6-bisphosphate <=> Glycerone phosphate + D-Glyceraldehyde 3-phosphate (R01068, EC 4.1.2.13). Catalysed by fructose-bisphosphate aldolase, class II: D0T92_04775.
Step 4: D-Fructose 1,6-bisphosphate => D-Fructose 6-phosphate. D-Fructose 1,6-bisphosphate + H2O <=> D-Fructose 6-phosphate + Orthophosphate (R00762, EC 3.1.3.11). Catalysed by fructose-1,6-bisphosphatase I: D0T92_06650.

[Further reactions]
Acetate <=> Acetyl phosphate. ATP + Acetate <=> ADP + Acetyl phosphate (R00315, EC 2.7.2.1). Catalysed by acetate kinase: D0T92_08895.
Acetyl phosphate <=> Acetyl-CoA. Acetyl-CoA + Orthophosphate <=> CoA + Acetyl phosphate (R00230, EC 2.3.1.8). Catalysed by phosphate acetyltransferase: D0T92_03680.
(2R)-3-Sulfolactate => 3-Sulfopyruvate. (2R)-3-Sulfolactate + NAD+ <=> 3-Sulfopyruvate + NADH + H+ (R07136, EC 1.1.1.37). Catalysed by malate dehydrogenase: D0T92_03870.
L-Serine => 5,10-Methylenetetrahydromethanopterin. L-Serine + 5,6,7,8-Tetrahydromethanopterin <=> 5,10-Methylenetetrahydromethanopterin + Glycine + H2O (R09099, EC 2.1.2.1). Catalysed by glycine hydroxymethyltransferase: D0T92_08210.
2-Phospho-D-glycerate <=> 3-Phospho-D-glycerate (R01518, EC 5.4.2.11). Catalysed by 2,3-bisphosphoglycerate-dependent phosphoglycerate mutase: D0T92_01645.
Pyruvate => Phosphoenolpyruvate. ATP + Pyruvate + H2O <=> AMP + Phosphoenolpyruvate + Orthophosphate (R00199, EC 2.7.9.2). Catalysed by pyruvate, water dikinase: D0T92_05590.
S-Formylglutathione => Formate. S-Formylglutathione + H2O <=> Formate + Glutathione (R00527, EC 3.1.2.12). Catalysed by S-formylglutathione hydrolase: fghA (D0T92_10295).
Trimethylamine N-oxide => Trimethylamine. Trimethylamine + 2 Ferricytochrome c + H2O <=> Trimethylamine N-oxide + 2 Ferrocytochrome c + 2 H+ (R02560, EC 1.7.2.3). Catalysed by trimethylamine-N-oxide reductase (cytochrome c): torA (D0T92_03925).

[Other genes on the map]
torC (D0T92_03930): trimethylamine-N-oxide reductase (cytochrome c), cytochrome c-type subunit TorC [K03532]
torD (D0T92_03920): TorA specific chaperone [K03533]
